Pyruvate fermentation in Escherichia coli APEC O1

Class: Fermentation. Proteins placed by automatic annotation (unreviewed entries).

Sub-pathway: formate from pyruvate
Step 1 of 1: formate C-acetyltransferase (EC 2.3.1.54). Genes: pflB (APECO1_15, A0A0H2YXQ6), tdcE (APECO1_3310, A0A0H2Z2Y8)
  formate + acetyl-CoA = pyruvate + CoA [RHEA:11844]
